Organism: Kutzneria kofuensis. Proteins placed by automatic annotation (unreviewed entries).

Sub-pathway: XMP from IMP
Step 1 of 1: IMP dehydrogenase (EC 1.1.1.205). Genes: guaB (BJ998_004515, A0A7W9NI72)
  IMP + NAD(+) + H2O = XMP + NADH + H(+) [RHEA:11708]

Pathway: XMP biosynthesis via de novo pathway (purine metabolism) in Kutzneria kofuensis.
